One subsystem of EMBL GEMs Alteromonas australica H 17, a genome-scale metabolic model of Alteromonas australica H 17: 176 reactions and 18 genes (part 1 of 2).
The model file names no subsystems; reactions are grouped by the subsystem or pathway that their identifiers have in BiGG, VMH, KEGG or MetaCyc, so a group may be only a fragment of its pathway.

- Dodecanoyl-ACP (n-C12:0ACP) + H+ + Phosphate => Acyl carrier protein + Dodecanoly-phosphate (n-C12:0) in the cytosol. Acyl-(acyl carrier protein):phosphate acyltransferase (C12:0), encoded by plsX and acpP.
- Dodecanoly-phosphate (n-C12:0) + Glycerol 3-phosphate => 1-dodecanoyl-sn-glycerol 3-phosphate + H+ + Phosphate in the cytosol. Acyl-phosphate:glycerol-3-phosphate acyltransferase (C12:0), encoded by plsY.
- 1-dodecanoyl-sn-glycerol 3-phosphate + Dodecanoyl-ACP (n-C12:0ACP) => Acyl carrier protein + 1,2-didodecanoyl-sn-glycerol 3-phosphate in the cytosol. 1-tetradecanoyl-sn-glycerol 3-phosphate O-acyltransferase (n-C12:0) (EC 2.3.1.51), encoded by EP13_RS14935.
- CTP + H+ + 1,2-didodecanoyl-sn-glycerol 3-phosphate => CDP-1,2-didodecanoylglycerol + Diphosphate in the cytosol. CDP-diacylglycerol synthetase (n-C12:0) (EC 2.7.7.41), encoded by EP13_RS04685.
- CDP-1,2-didodecanoylglycerol + Glycerol 3-phosphate => CMP + H+ + Phosphatidylglycerophosphate (didodecanoyl, n-C12:0) in the cytosol. Phosphatidylglycerol synthase (n-C12:0) (EC 2.7.8.5), encoded by pgsA.
- H2O + Phosphatidylglycerophosphate (didodecanoyl, n-C12:0) => Phosphatidylglycerol (didodecanoyl, n-C12:0) + Phosphate in the cytosol. Phosphatidylglycerol phosphate phosphatase (n-C14:0) (EC 3.1.3.27), encoded by EP13_RS01020 or EP13_RS12235.
- CDP-1,2-didodecanoylglycerol + L-Serine => CMP + H+ + Phosphatidylserine (didodecanoyl, n-C12:0) in the cytosol. Phosphatidylserine syntase (n-C12:0) (EC 2.7.8.8), encoded by pssA.
- H+ + Phosphatidylserine (didodecanoyl, n-C12:0) => CO2 + Phosphatidylethanolamine (didodecanoyl, n-C12:0) in the cytosol. Phosphatidylserine decarboxylase (n-C12:0) (EC 4.1.1.65), encoded by asd.
- H2O + 1,2-didodecanoyl-sn-glycerol 3-phosphate => 1,2-Diacyl-sn-glycerol (didodecanoyl, n-C12:0) + Phosphate in the cytosol. Phosphatidate phosphatase (n-C12:0), encoded by EP13_RS01020.
- 1,2-Diacyl-sn-glycerol (didodecanoyl, n-C12:0) + ATP => ADP + H+ + 1,2-didodecanoyl-sn-glycerol 3-phosphate in the cytosol. Diacylglycerol kinase (n-C12:0), encoded by EP13_RS09880.
- H+ + Myristoyl-ACP (n-C14:0ACP) + Phosphate => Acyl carrier protein + Tetradecanoyl-phosphate (n-C14:0) in the cytosol. Acyl-(acyl carrier protein):phosphate acyltransferase (C14:0), encoded by plsX and acpP.
- Glycerol 3-phosphate + Tetradecanoyl-phosphate (n-C14:0) => 1-tetradecanoyl-sn-glycerol 3-phosphate + H+ + Phosphate in the cytosol. Acyl-phosphate:glycerol-3-phosphate acyltransferase (C14:0), encoded by plsY.
- 1-tetradecanoyl-sn-glycerol 3-phosphate + Myristoyl-ACP (n-C14:0ACP) => Acyl carrier protein + 1,2-ditetradecanoyl-sn-glycerol 3-phosphate in the cytosol. 1-tetradecanoyl-sn-glycerol 3-phosphate O-acyltransferase (n-C14:0) (EC 2.3.1.51), encoded by EP13_RS14935.
- CTP + H+ + 1,2-ditetradecanoyl-sn-glycerol 3-phosphate => CDP-1,2-ditetradecanoylglycerol + Diphosphate in the cytosol. CDP-diacylglycerol synthetase (n-C14:0) (EC 2.7.7.41), encoded by EP13_RS04685.
- CDP-1,2-ditetradecanoylglycerol + Glycerol 3-phosphate => CMP + H+ + Phosphatidylglycerophosphate (ditetradecanoyl, n-C14:0) in the cytosol. Phosphatidylglycerol synthase (n-C14:0), encoded by pgsA.
- H2O + Phosphatidylglycerophosphate (ditetradecanoyl, n-C14:0) => Phosphatidylglycerol (ditetradecanoyl, n-C14:0) + Phosphate in the cytosol. Phosphatidylglycerol phosphate phosphatase (n-C14:0), encoded by EP13_RS01020 or EP13_RS12235.
- CDP-1,2-ditetradecanoylglycerol + L-Serine => CMP + H+ + Phosphatidylserine (ditetradecanoyl, n-C14:0) in the cytosol. Phosphatidylserine syntase (n-C14:0), no gene assigned.
- H+ + Phosphatidylserine (ditetradecanoyl, n-C14:0) => CO2 + Phosphatidylethanolamine (ditetradecanoyl, n-C14:0) in the cytosol. Phosphatidylserine decarboxylase (n-C14:0), encoded by asd.
- H2O + 1,2-ditetradecanoyl-sn-glycerol 3-phosphate => 1,2-Diacyl-sn-glycerol (ditetradecanoyl, n-C14:0) + Phosphate in the cytosol. Phosphatidate phosphatase (n-C14:0), encoded by EP13_RS01020.
- 1,2-Diacyl-sn-glycerol (ditetradecanoyl, n-C14:0) + ATP => ADP + H+ + 1,2-ditetradecanoyl-sn-glycerol 3-phosphate in the cytosol. Diacylglycerol kinase (n-C14:0), encoded by EP13_RS09880.
- H+ + Phosphate + Cis-tetradec-7-enoyl-[acyl-carrier protein] (n-C14:1) => Acyl carrier protein + Tetradecanoyl-phosphate (n-C14:1) in the cytosol. Acyl-(acyl carrier protein):phosphate acyltransferase (C14:1), encoded by plsX and acpP.
- Glycerol 3-phosphate + Tetradecanoyl-phosphate (n-C14:1) => 1-tetradec-7-enoyl-sn-glycerol 3-phosphate + H+ + Phosphate in the cytosol. Acyl-phosphate:glycerol-3-phosphate acyltransferase (C14:1), encoded by plsY.
- 1-tetradec-7-enoyl-sn-glycerol 3-phosphate + Cis-tetradec-7-enoyl-[acyl-carrier protein] (n-C14:1) => Acyl carrier protein + 1,2-ditetradec-7-enoyl-sn-glycerol 3-phosphate in the cytosol. 1-tetradec-7-enoyl-sn-glycerol 3-phosphate O-acyltransferase (n-C14:1) (EC 2.3.1.51), encoded by EP13_RS14935.
- CTP + H+ + 1,2-ditetradec-7-enoyl-sn-glycerol 3-phosphate => CDP-1,2-ditetradec-7-enoylglycerol + Diphosphate in the cytosol. CDP-diacylglycerol synthetase (n-C14:1) (EC 2.7.7.41), encoded by EP13_RS04685.
- CDP-1,2-ditetradec-7-enoylglycerol + Glycerol 3-phosphate => CMP + H+ + Phosphatidylglycerophosphate (ditetradec-7-enoyl, n-C14:1) in the cytosol. Phosphatidylglycerol synthase (n-C14:1), encoded by pgsA.
- H2O + Phosphatidylglycerophosphate (ditetradec-7-enoyl, n-C14:1) => Phosphatidylglycerol (ditetradec-7-enoyl, n-C14:1) + Phosphate in the cytosol. Phosphatidylglycerol phosphate phosphatase (n-C14:1), encoded by EP13_RS01020 or EP13_RS12235.
- CDP-1,2-ditetradec-7-enoylglycerol + L-Serine => CMP + H+ + Phosphatidylserine (ditetradec-7-enoyl, n-C14:1) in the cytosol. Phosphatidylserine syntase (n-C14:1), no gene assigned.
- H+ + Phosphatidylserine (ditetradec-7-enoyl, n-C14:1) => CO2 + Phosphatidylethanolamine (ditetradec-7-enoyl, n-C14:1) in the cytosol. Phosphatidylserine decarboxylase (n-C14:1), encoded by asd.
- H2O + 1,2-ditetradec-7-enoyl-sn-glycerol 3-phosphate => 1,2-Diacyl-sn-glycerol (ditetradec-7-enoyl, n-C14:1) + Phosphate in the cytosol. Phosphatidate phosphatase (n-C14:1), encoded by EP13_RS01020.
- 1,2-Diacyl-sn-glycerol (ditetradec-7-enoyl, n-C14:1) + ATP => ADP + H+ + 1,2-ditetradec-7-enoyl-sn-glycerol 3-phosphate in the cytosol. Diacylglycerol kinase (n-C14:1), encoded by EP13_RS09880.
- H+ + Palmitoyl-ACP (n-C16:0ACP) + Phosphate => Acyl carrier protein + Hexadecanoyl-phosphate (n-C16:0) in the cytosol. Acyl-(acyl carrier protein):phosphate acyltransferase (C16:0), encoded by plsX and acpP.
- Glycerol 3-phosphate + Hexadecanoyl-phosphate (n-C16:0) => 1-hexadecanoyl-sn-glycerol 3-phosphate + H+ + Phosphate in the cytosol. Acyl-phosphate:glycerol-3-phosphate acyltransferase (C16:0), encoded by plsY.
- 1-hexadecanoyl-sn-glycerol 3-phosphate + Palmitoyl-ACP (n-C16:0ACP) => Acyl carrier protein + 1,2-dihexadecanoyl-sn-glycerol 3-phosphate in the cytosol. 1-hexadecanoyl-sn-glycerol 3-phosphate O-acyltransferase (n-C16:0) (EC 2.3.1.51), encoded by EP13_RS14935.
- CTP + H+ + 1,2-dihexadecanoyl-sn-glycerol 3-phosphate => CDP-1,2-dihexadecanoylglycerol + Diphosphate in the cytosol. CDP-diacylglycerol synthetase (n-C16:0) (EC 2.7.7.41), encoded by EP13_RS04685.
- CDP-1,2-dihexadecanoylglycerol + Glycerol 3-phosphate => CMP + H+ + Phosphatidylglycerophosphate (dihexadecanoyl, n-C16:0) in the cytosol. Phosphatidylglycerol synthase (n-C16:0) (EC 2.7.8.5), encoded by pgsA.
- H2O + Phosphatidylglycerophosphate (dihexadecanoyl, n-C16:0) => Phosphatidylglycerol (dihexadecanoyl, n-C16:0) + Phosphate in the cytosol. Phosphatidylglycerol phosphate phosphatase (n-C16:0) (EC 3.1.3.27), encoded by EP13_RS01020 or EP13_RS12235.
- CDP-1,2-dihexadecanoylglycerol + L-Serine => CMP + H+ + Phosphatidylserine (dihexadecanoyl, n-C16:0) in the cytosol. Phosphatidylserine syntase (n-C16:0) (EC 2.7.8.8), encoded by pssA.
- H+ + Phosphatidylserine (dihexadecanoyl, n-C16:0) => CO2 + Phosphatidylethanolamine (dihexadecanoyl, n-C16:0) in the cytosol. Phosphatidylserine decarboxylase (n-C16:0) (EC 4.1.1.65), encoded by asd.
- H2O + 1,2-dihexadecanoyl-sn-glycerol 3-phosphate => 1,2-Diacyl-sn-glycerol (dihexadecanoyl, n-C16:0) + Phosphate in the cytosol. Phosphatidate phosphatase (n-C16:0) (EC 3.1.3.4), encoded by EP13_RS01020.
- 1,2-Diacyl-sn-glycerol (dihexadecanoyl, n-C16:0) + ATP => ADP + H+ + 1,2-dihexadecanoyl-sn-glycerol 3-phosphate in the cytosol. Diacylglycerol kinase (n-C16:0) (EC 2.7.1.107), encoded by EP13_RS09880.
- H+ + Cis-hexadec-9-enoyl-[acyl-carrier protein] (n-C16:1) + Phosphate => Acyl carrier protein + Hexadecanoyl-phosphate (n-C16:1) in the cytosol. Acyl-(acyl carrier protein):phosphate acyltransferase (C16:1), encoded by plsX and acpP.
- Glycerol 3-phosphate + Hexadecanoyl-phosphate (n-C16:1) => 1-hexadec-9-enoyl-sn-glycerol 3-phosphate + H+ + Phosphate in the cytosol. Acyl-phosphate:glycerol-3-phosphate acyltransferase (C16:1), encoded by plsY.
- 1-hexadec-9-enoyl-sn-glycerol 3-phosphate + Cis-hexadec-9-enoyl-[acyl-carrier protein] (n-C16:1) => Acyl carrier protein + 1,2-dihexadec-9-enoyl-sn-glycerol 3-phosphate in the cytosol. 1-hexadec-7-enoyl-sn-glycerol 3-phosphate O-acyltransferase (n-C16:1) (EC 2.3.1.51), encoded by EP13_RS14935.
- CTP + H+ + 1,2-dihexadec-9-enoyl-sn-glycerol 3-phosphate => CDP-1,2-dihexadec-9-enoylglycerol + Diphosphate in the cytosol. CDP-diacylglycerol synthetase (n-C16:1) (EC 2.7.7.41), encoded by EP13_RS04685.
- CDP-1,2-dihexadec-9-enoylglycerol + Glycerol 3-phosphate => CMP + H+ + Phosphatidylglycerophosphate (dihexadec-9-enoyl, n-C16:1) in the cytosol. Phosphatidylglycerol synthase (n-C16:1) (EC 2.7.8.5), encoded by pgsA.
- H2O + Phosphatidylglycerophosphate (dihexadec-9-enoyl, n-C16:1) => Phosphatidylglycerol (dihexadec-9-enoyl, n-C16:1) + Phosphate in the cytosol. Phosphatidylglycerol phosphate phosphatase (n-C16:1) (EC 3.1.3.27), encoded by EP13_RS01020 or EP13_RS12235.
- CDP-1,2-dihexadec-9-enoylglycerol + L-Serine => CMP + H+ + Phosphatidylserine (dihexadec-9-enoyl, n-C16:1) in the cytosol. Phosphatidylserine syntase (n-C16:1) (EC 2.7.8.8), encoded by pssA.
- H+ + Phosphatidylserine (dihexadec-9-enoyl, n-C16:1) => CO2 + Phosphatidylethanolamine (dihexadec-9enoyl, n-C16:1) in the cytosol. Phosphatidylserine decarboxylase (n-C16:1) (EC 4.1.1.65), encoded by asd.
- H2O + 1,2-dihexadec-9-enoyl-sn-glycerol 3-phosphate => 1,2-Diacyl-sn-glycerol (dihexadec-9-enoyl, n-C16:1) + Phosphate in the cytosol. Phosphatidate phosphatase (n-C16:1), encoded by EP13_RS01020.
- 1,2-Diacyl-sn-glycerol (dihexadec-9-enoyl, n-C16:1) + ATP => ADP + H+ + 1,2-dihexadec-9-enoyl-sn-glycerol 3-phosphate in the cytosol. Diacylglycerol kinase (n-C16:1), encoded by EP13_RS09880.
- H+ + Octadecanoyl-ACP (n-C18:0ACP) + Phosphate => Acyl carrier protein + Octadecanoyl-phosphate (n-C18:0) in the cytosol. Acyl-(acyl carrier protein):phosphate acyltransferase (C18:0), encoded by plsX and acpP.
- Glycerol 3-phosphate + Octadecanoyl-phosphate (n-C18:0) => 1-octadecanoyl-sn-glycerol 3-phosphate + H+ + Phosphate in the cytosol. Acyl-phosphate:glycerol-3-phosphate acyltransferase (C18:0), encoded by plsY.
- 1-octadecanoyl-sn-glycerol 3-phosphate + Octadecanoyl-ACP (n-C18:0ACP) => Acyl carrier protein + 1,2-dioctadecanoyl-sn-glycerol 3-phosphate in the cytosol. 1-octadecanoyl-sn-glycerol 3-phosphate O-acyltransferase (n-C18:0) (EC 2.3.1.51), encoded by EP13_RS14935.
- CTP + H+ + 1,2-dioctadecanoyl-sn-glycerol 3-phosphate => CDP-1,2-dioctadecanoylglycerol + Diphosphate in the cytosol. CDP-diacylglycerol synthetase (n-C18:0) (EC 2.7.7.41), encoded by EP13_RS04685.
- CDP-1,2-dioctadecanoylglycerol + Glycerol 3-phosphate => CMP + H+ + Phosphatidylglycerophosphate (dioctadecanoyl, n-C18:0) in the cytosol. Phosphatidylglycerol synthase (n-C18:0) (EC 2.7.8.5), encoded by pgsA.
- H2O + Phosphatidylglycerophosphate (dioctadecanoyl, n-C18:0) => Phosphatidylglycerol (dioctadecanoyl, n-C18:0) + Phosphate in the cytosol. Phosphatidylglycerol phosphate phosphatase (n-C18:0) (EC 3.1.3.27), encoded by EP13_RS01020 or EP13_RS12235.
- CDP-1,2-dioctadecanoylglycerol + L-Serine => CMP + H+ + Phosphatidylserine (dioctadecanoyl, n-C18:0) in the cytosol. Phosphatidylserine syntase (n-C18:0) (EC 2.7.8.8), encoded by pssA.
- H+ + Phosphatidylserine (dioctadecanoyl, n-C18:0) => CO2 + Phosphatidylethanolamine (dioctadecanoyl, n-C18:0) in the cytosol. Phosphatidylserine decarboxylase (n-C18:0) (EC 4.1.1.65), encoded by asd.
- H2O + 1,2-dioctadecanoyl-sn-glycerol 3-phosphate => 1,2-Diacyl-sn-glycerol (dioctadecanoyl, n-C18:0) + Phosphate in the cytosol. Phosphatidate phosphatase (n-C18:0), encoded by EP13_RS01020.
- 1,2-Diacyl-sn-glycerol (dioctadecanoyl, n-C18:0) + ATP => ADP + H+ + 1,2-dioctadecanoyl-sn-glycerol 3-phosphate in the cytosol. Diacylglycerol kinase (n-C18:0), encoded by EP13_RS09880.
- H+ + Cis-octadec-11-enoyl-[acyl-carrier protein] (n-C18:1) + Phosphate => Acyl carrier protein + Octadecanoyl-phosphate (n-C18:1) in the cytosol. Acyl-(acyl carrier protein):phosphate acyltransferase (C18:1), encoded by plsX and acpP.
- Glycerol 3-phosphate + Octadecanoyl-phosphate (n-C18:1) => 1-octadec-11-enoyl-sn-glycerol 3-phosphate + H+ + Phosphate in the cytosol. Acyl-phosphate:glycerol-3-phosphate acyltransferase (C18:1), encoded by plsY.
- 1-octadec-11-enoyl-sn-glycerol 3-phosphate + Cis-octadec-11-enoyl-[acyl-carrier protein] (n-C18:1) => Acyl carrier protein + 1,2-dioctadec-11-enoyl-sn-glycerol 3-phosphate in the cytosol. 1-octadec-7-enoyl-sn-glycerol 3-phosphate O-acyltransferase (n-C18:1) (EC 2.3.1.51), encoded by EP13_RS14935.
- CTP + H+ + 1,2-dioctadec-11-enoyl-sn-glycerol 3-phosphate => CDP-1,2-dioctadec-11-enoylglycerol + Diphosphate in the cytosol. CDP-diacylglycerol synthetase (n-C18:1) (EC 2.7.7.41), encoded by EP13_RS04685.
- CDP-1,2-dioctadec-11-enoylglycerol + Glycerol 3-phosphate => CMP + H+ + Phosphatidylglycerophosphate (dioctadec-11-enoyl, n-C18:1) in the cytosol. Phosphatidylglycerol synthase (n-C18:1) (EC 2.7.8.5), encoded by pgsA.
- H2O + Phosphatidylglycerophosphate (dioctadec-11-enoyl, n-C18:1) => Phosphatidylglycerol (dioctadec-11-enoyl, n-C18:1) + Phosphate in the cytosol. Phosphatidylglycerol phosphate phosphatase (n-C18:1) (EC 3.1.3.27), encoded by EP13_RS01020 or EP13_RS12235.
- CDP-1,2-dioctadec-11-enoylglycerol + L-Serine => CMP + H+ + Phosphatidylserine (dioctadec-11-enoyl, n-C18:1) in the cytosol. Phosphatidylserine syntase (n-C18:1) (EC 2.7.8.8), encoded by pssA.
- H+ + Phosphatidylserine (dioctadec-11-enoyl, n-C18:1) => CO2 + Phosphatidylethanolamine (dioctadec-11-enoyl, n-C18:1) in the cytosol. Phosphatidylserine decarboxylase (n-C18:1) (EC 4.1.1.65), encoded by asd.
- H2O + 1,2-dioctadec-11-enoyl-sn-glycerol 3-phosphate => 1,2-Diacyl-sn-glycerol (dioctadec-11-enoyl, n-C18:1) + Phosphate in the cytosol. Phosphatidate phosphatase (n-C18:1), encoded by EP13_RS01020.
- 1,2-Diacyl-sn-glycerol (dioctadec-11-enoyl, n-C18:1) + ATP => ADP + H+ + 1,2-dioctadec-11-enoyl-sn-glycerol 3-phosphate in the cytosol. Diacylglycerol kinase (n-C18:1), encoded by EP13_RS09880.
- Dihydroxyacetone phosphate + H+ + NADPH => Glycerol 3-phosphate + NADP+ in the cytosol. Glycerol-3-phosphate dehydrogenase (NADP) (EC 1.1.1.94), encoded by gpsA.
- Dodecanoyl-ACP (n-C12:0ACP) + Glycerol 3-phosphate => 1-dodecanoyl-sn-glycerol 3-phosphate + Acyl carrier protein in the cytosol. Glycerol-3-phosphate acyltransferase (C12:0) (EC 2.3.1.15), encoded by plsB or (acpP and plsB).
- Glycerol 3-phosphate + Myristoyl-ACP (n-C14:0ACP) => 1-tetradecanoyl-sn-glycerol 3-phosphate + Acyl carrier protein in the cytosol. Glycerol-3-phosphate acyltransferase (C14:0) (EC 2.3.1.15), encoded by plsB or (acpP and plsB).
- Glycerol 3-phosphate + Cis-tetradec-7-enoyl-[acyl-carrier protein] (n-C14:1) => 1-tetradec-7-enoyl-sn-glycerol 3-phosphate + Acyl carrier protein in the cytosol. Glycerol-3-phosphate acyltransferase (C14:1) (EC 2.3.1.15), encoded by plsB or (acpP and plsB).
- Glycerol 3-phosphate + Palmitoyl-ACP (n-C16:0ACP) => 1-hexadecanoyl-sn-glycerol 3-phosphate + Acyl carrier protein in the cytosol. Glycerol-3-phosphate acyltransferase (C16:0) (EC 2.3.1.15), encoded by plsB or (acpP and plsB).
- Glycerol 3-phosphate + Cis-hexadec-9-enoyl-[acyl-carrier protein] (n-C16:1) => 1-hexadec-9-enoyl-sn-glycerol 3-phosphate + Acyl carrier protein in the cytosol. Glycerol-3-phosphate acyltransferase (C16:1) (EC 2.3.1.15), encoded by plsB or (acpP and plsB).
- Glycerol 3-phosphate + Octadecanoyl-ACP (n-C18:0ACP) => 1-octadecanoyl-sn-glycerol 3-phosphate + Acyl carrier protein in the cytosol. Glycerol-3-phosphate acyltransferase (C18:0) (EC 2.3.1.15), encoded by plsB or (acpP and plsB).
- Glycerol 3-phosphate + Cis-octadec-11-enoyl-[acyl-carrier protein] (n-C18:1) => 1-octadec-11-enoyl-sn-glycerol 3-phosphate + Acyl carrier protein in the cytosol. Glycerol-3-phosphate acyltransferase (C18:1) (EC 2.3.1.15), encoded by plsB or (acpP and plsB).
- Sn-Glycero-3-phosphocholine + H2O => Choline + Glycerol 3-phosphate + H+ in the periplasm. Glycerophosphodiester phosphodiesterase (Glycerophosphocholine) (EC 3.1.4.46), encoded by glpQ.
- Glycerophosphoserine + H2O => Glycerol 3-phosphate + H+ + L-Serine in the periplasm. Glycerophosphodiester phosphodiesterase (Glycerophosphoserine) (EC 3.1.4.46), encoded by glpQ.
- Sn-Glycero-3-phospho-1-inositol + H2O => Glycerol 3-phosphate + H+ + Myo-Inositol in the periplasm. Glycerophosphodiester phosphodiesterase (Glycerophosphoinositol) (EC 3.1.4.44), encoded by glpQ.
- 2-dodecanoyl-sn-glycerol 3-phosphate + H2O => Dodecanoate (n-C12:0) + Glycerol 3-phosphate + 2 H+ in the cytosol. Lysophospholipase L2 (2-acylglycerophosphotidate, n-C12:0) (EC 3.1.1.5), encoded by EP13_RS02340.
- 2-tetradecanoyl-sn-glycerol 3-phosphate + H2O => Glycerol 3-phosphate + 2 H+ + Tetradecanoate (n-C14:0) in the cytosol. Lysophospholipase L2 (2-acylglycerophosphotidate, n-C14:0) (EC 3.1.1.5), encoded by EP13_RS02340.
- 2-tetradec-7-enoyl-sn-glycerol 3-phosphate + H2O => Glycerol 3-phosphate + 2 H+ + Tetradecenoate (n-C14:1) in the cytosol. Lysophospholipase L2 (2-acylglycerophosphotidate, n-C14:1) (EC 3.1.1.5), encoded by EP13_RS02340.
- 2-hexadecanoyl-sn-glycerol 3-phosphate + H2O => Glycerol 3-phosphate + 2 H+ + Hexadecanoate (n-C16:0) in the cytosol. Lysophospholipase L2 (2-acylglycerophosphotidate, n-C16:0) (EC 3.1.1.5), encoded by EP13_RS02340.
- 2-hexadec-9-enoyl-sn-glycerol 3-phosphate + H2O => Glycerol 3-phosphate + 2 H+ + Hexadecenoate (n-C16:1) in the cytosol. Lysophospholipase L2 (2-acylglycerophosphotidate, n-C16:1), encoded by EP13_RS02340.
- 2-octadecanoyl-sn-glycerol 3-phosphate + H2O => Glycerol 3-phosphate + 2 H+ + Octadecanoate (n-C18:0) in the cytosol. Lysophospholipase L2 (2-acylglycerophosphotidate, n-C18:0) (EC 3.1.1.5), encoded by EP13_RS02340.
- 2-octadec-11-enoyl-sn-glycerol 3-phosphate + H2O => Glycerol 3-phosphate + 2 H+ + Octadecenoate (n-C18:1) in the cytosol. Lysophospholipase L2 (2-acylglycerophosphotidate, n-C18:1), encoded by EP13_RS02340.
- 2-Acyl-sn-glycero-3-phosphoethanolamine (n-C12:0) + H2O => Dodecanoate (n-C12:0) + Sn-Glycero-3-phosphoethanolamine + H+ in the cytosol. Lysophospholipase L2 (2-acylglycerophosphoethanolamine, n-C12:0), encoded by EP13_RS02340.
- Sn-Glycero-3-phosphoethanolamine + H2O => Ethanolamine + Glycerol 3-phosphate + H+ in the cytosol. Glycerophosphodiester phosphodiesterase (Glycerophosphoethanolamine) (EC 3.1.4.46), encoded by EP13_RS02395 or glpQ.
- 2-Acyl-sn-glycero-3-phosphoethanolamine (n-C14:0) + H2O => Sn-Glycero-3-phosphoethanolamine + H+ + Tetradecanoate (n-C14:0) in the cytosol. Lysophospholipase L2 (2-acylglycerophosphoethanolamine, n-C14:0), encoded by EP13_RS02340.
- 2-Acyl-sn-glycero-3-phosphoethanolamine (n-C14:1) + H2O => Sn-Glycero-3-phosphoethanolamine + H+ + Tetradecenoate (n-C14:1) in the cytosol. Lysophospholipase L2 (2-acylglycerophosphoethanolamine, n-C14:1), encoded by EP13_RS02340.
- 2-Acyl-sn-glycero-3-phosphoethanolamine (n-C16:0) + H2O => Sn-Glycero-3-phosphoethanolamine + H+ + Hexadecanoate (n-C16:0) in the cytosol. Lysophospholipase L2 (2-acylglycerophosphoethanolamine, n-C16:0) (EC 3.1.1.5), encoded by EP13_RS02340.

Subsystem: Glycerophospholipid metabolism